CDP-diacylglycerol biosynthesis in Modestobacter caceresii

Class: Phospholipid metabolism. Proteins placed by automatic annotation (unreviewed entries).

Sub-pathway: CDP-diacylglycerol from sn-glycerol 3-phosphate
Step 3 of 3: phosphatidate cytidylyltransferase (EC 2.7.7.41). Genes: IN07_21340 (A0A098Y1Q2)
  a 1,2-diacyl-sn-glycero-3-phosphate + CTP + H(+) = a CDP-1,2-diacyl-sn-glycerol + diphosphate [RHEA:16229]
